Tetrahydrofolate interconversion in Didymella exigua CBS 183.55

Class: One-carbon metabolism. Proteins placed by automatic annotation (unreviewed entries).

Member: glycine hydroxymethyltransferase (EC 2.1.2.1). Genes: M421DRAFT_425683 (A0A6A5R9E2), M421DRAFT_417455 (A0A6A5RVS8)
  (6R)-5,10-methylene-5,6,7,8-tetrahydrofolate + glycine + H2O = (6S)-5,6,7,8-tetrahydrofolate + L-serine [RHEA:15481]
Other members. Genes: M421DRAFT_7045 (A0A6A5RDU3), M421DRAFT_420997 (A0A6A5RJ96), M421DRAFT_417935 (A0A6A5S196)
